Urea cycle in Aspergillus violaceofuscus CBS 115571

Class: Nitrogen metabolism. Proteins placed by automatic annotation (unreviewed entries).

Sub-pathway: L-ornithine and urea from L-arginine
Step 1 of 1: arginase (EC 3.5.3.1). Genes: BO99DRAFT_364668 (A0A2V5H182)
  L-arginine + H2O = urea + L-ornithine [RHEA:20569]
